Organism: Gottfriedia acidiceleris LH14, genome GCF_023115465.1 (Bacilli); 11 of 12 orthologous groups of one pathway present.

- ModA, ABC-type molybdate transport system, periplasmic component (COG0725): MY490_RS17915 (WP_248266890.1, 270 aa)
- ModB, ABC-type molybdate transport system, permease component (COG4149): MY490_RS07005 (WP_248268587.1, 218 aa)
- MoaA, GTP 3',8-cyclase MoaA (COG2896; EC 4.1.99.22): MY490_RS06955 (WP_248268579.1, 341 aa)
- MoaC, Molybdenum cofactor biosynthesis enzyme MoaC (COG0315; EC 4.6.1.17): MY490_RS06990 (WP_248268585.1, 160 aa)
- MoaE, Molybdopterin synthase catalytic subunit MoaE (COG0314; EC 2.8.1.12): MY490_RS06970 (WP_248268582.1, 156 aa)
- MoaD, Molybdopterin synthase sulfur carrier subunit MoaD (COG1977; EC 2.8.1.12): MY490_RS06975 (WP_098426792.1, 78 aa)
- MobA, Molybdopterin-guanine dinucleotide biosynthesis protein A (COG0746; EC 2.7.7.77): MY490_RS06985 (WP_248268584.1, 190 aa)
- MobB, Molybdopterin-guanine dinucleotide biosynthesis adapter protein (COG1763): MY490_RS07000 (WP_248268586.1, 177 aa)
- ThiF, Molybdopterin biosynthesis adenylyltransferase (COG0476; EC 2.7.7.80): MY490_RS06960 (WP_248268580.1, 338 aa), MY490_RS18580 (WP_248266998.1, 335 aa)
- MoeA, Molybdopterin Mo-transferase (COG0303; EC 2.10.1.1): MY490_RS06965 (WP_248268581.1, 429 aa)
- MoaB, Molybdopterin adenylyltransferase MoaB/MogA (COG0521; EC 2.7.7.75): MY490_RS06980 (WP_248268583.1, 164 aa)
Not found in this genome: ModC (COG4148)

Pathway or system: Molybdopterin biosynthesis.
